Paenibacillus sonchi LMG 24727
==============================

Carbohydrate-active enzymes of this genome, by CAZy family (locus or protein name [GenBank protein]).
Taxonomy ID: 373687
Lineage: cellular organisms; Bacteria; Bacillati; Bacillota; Bacilli; Caryophanales; Paenibacillaceae; Paenibacillus; group; Paenibacillus sonchi
Glycoside Hydrolases (GH) in 170 proteins; GlycosylTransferases (GT) in 81 proteins; Polysaccharide Lyases (PL) in 6 proteins; Carbohydrate Esterases (CE) in 15 proteins; Carbohydrate-Binding Modules (CBM) in 64 proteins

GH1 (3): JI735_19920 (AscB) [QQZ58993.1]; JI735_17635 (fragment) [QQZ58613.1]; JI735_07785 [QQZ62478.1]
GH2 (5): JI735_26795 [QQZ60112.1]; JI735_24965 [QQZ59818.1]; JI735_24535 [QQZ59747.1]; JI735_16635 [QQZ63901.1]; JI735_13405 [QQZ63365.1]
GH3 (11): JI735_33405 [QQZ61212.1]; JI735_33270 [QQZ61187.1]; JI735_32170 (BglX) [QQZ61016.1]; JI735_17575 [QQZ58604.1]; JI735_09845 [QQZ62799.1]; JI735_33390 (fragment) [QQZ61209.1]; JI735_33315 [QQZ61196.1]; JI735_32845 [QQZ61118.1]; JI735_10265 [QQZ62871.1]; JI735_13175 [QQZ63342.1]; JI735_23875 (NagZ) [QQZ64297.1]
GH4 (3): JI735_25405 [QQZ59893.1]; JI735_10105 [QQZ62841.1]; JI735_19065 [QQZ58836.1]
GH5+CBM3 (2): JI735_18045 [QQZ58680.1]; JI735_24710 [QQZ59775.1]
GH8 (2): JI735_32765 [QQZ61104.1]; JI735_26610 [QQZ60088.1]
GH9 (2): JI735_22450 [QQZ59400.1]; JI735_00420 [QQZ61318.1]
GH10 (3): JI735_12650 (fragment) [QQZ63251.1]; JI735_32680 [QQZ61092.1]; JI735_12655 (fragment) [QQZ63252.1]
GH11 (1): JI735_12840 [QQZ63283.1]
GH13 (13): JI735_32310 [QQZ61039.1]; JI735_19005 [QQZ58827.1]; JI735_02615 [QQZ61667.1]; JI735_17205 (fragment) [QQZ58546.1]; JI735_03460 (fragment) [QQZ61809.1]; JI735_32830 (GtfA) [QQZ61115.1]; JI735_17200 (fragment) [QQZ58545.1]; JI735_06945 [QQZ62339.1]; JI735_03455 (fragment) [QQZ61808.1]; JI735_24725 (TreC) [QQZ59778.1]; JI735_16330 (GtfA) [QQZ63853.1]; JI735_16605 [QQZ63895.1]; JI735_14790 [QQZ63603.1]
GH13+CBM20 (1): JI735_23965 [QQZ59647.1]
GH13+CBM25+CBM25+CBM20 (1): JI735_20545 [QQZ59094.1]
GH13+CBM26+CBM25+CBM25+CBM74 (1): JI735_28545 [QQZ60411.1]
GH18 (2): JI735_04170 [QQZ61908.1]; JI735_21240 [QQZ59205.1]
GH18+CBM5+CBM12 (2): JI735_02565 [QQZ61659.1]; JI735_02570 [QQZ61660.1]
GH20 (1): JI735_14045 [QQZ63476.1]
GH23 (2): JI735_00860 [QQZ61379.1]; JI735_20590 [QQZ59101.1]
GH24 (2): JI735_09875 [QQZ62804.1]; JI735_30800 [QQZ60793.1]
GH26 (4): JI735_24045 (fragment) [QQZ59662.1]; JI735_00480 [QQZ61328.1]; JI735_16750 [QQZ63916.1]; JI735_14150 [QQZ63492.1]
GH26+CBM23 (1): JI735_24050 (fragment) [QQZ59663.1]
GH27 (4): JI735_17995 [QQZ58671.1]; JI735_33180 [QQZ61175.1]; JI735_32625 [QQZ61085.1]; JI735_16795 [QQZ63922.1]
GH27+CBM13+CBM35 (1): JI735_24620 [QQZ59759.1]
GH28 (1): JI735_20320 [QQZ59058.1]
GH30 (2): JI735_31865 [QQZ60970.1]; JI735_32560 [QQZ61075.1]
GH31 (3): JI735_32750 [QQZ61102.1]; JI735_11580 [QQZ63069.1]; JI735_13525 (YicI) [QQZ63387.1]
GH32 (6): JI735_17335 [QQZ58569.1]; JI735_08320 [QQZ62567.1]; JI735_08015 [QQZ62515.1]; JI735_16675 [QQZ63907.1]; JI735_16705 [QQZ63909.1]; JI735_16680 [QQZ63908.1]
GH33 (2): JI735_20100 (fragment) [QQZ59024.1]; JI735_20095 (fragment) [QQZ59023.1]
GH35 (1): JI735_20230 [QQZ59045.1]
GH36 (4): JI735_20260 [QQZ59050.1]; JI735_24080 [QQZ59668.1]; JI735_17145 [QQZ58536.1]; JI735_03800 [QQZ61862.1]
GH38 (3): JI735_00340 [QQZ61303.1]; JI735_13180 [QQZ63343.1]; JI735_13200 [QQZ63346.1]
GH39 (2): JI735_32860 (fragment) [QQZ61121.1]; JI735_32855 (fragment) [QQZ61120.1]
GH42 (3): JI735_27620 [QQZ60252.1]; JI735_23845 [QQZ59628.1]; JI735_13580 [QQZ63398.1]
GH43 (5): JI735_32655 [QQZ61088.1]; JI735_17800 [QQZ58636.1]; JI735_32660 [QQZ61089.1]; JI735_23160 [QQZ59519.1]; JI735_12800 [QQZ64141.1]
GH43+CBM35+CBM35+CBM35+CBM35+CBM13 (1): JI735_03995 [QQZ61892.1]
GH43+CBM6 (1): JI735_32675 [QQZ61091.1]
GH43+CBM91 (3): JI735_25055 [QQZ59834.1]; JI735_31965 [QQZ60984.1]; JI735_32670 [QQZ61090.1]
GH48+CBM3 (1): JI735_01370 [QQZ61468.1]
GH50 (1): JI735_32395 [QQZ61047.1]
GH51 (2): JI735_18650 [QQZ58772.1]; JI735_17795 (fragment) [QQZ64210.1]
GH52 (2): JI735_26785 [QQZ60110.1]; JI735_31955 [QQZ64419.1]
GH65 (3): JI735_04015 [QQZ61895.1]; JI735_31435 [QQZ60902.1]; JI735_19010 [QQZ58828.1]
GH66 (1): JI735_16600 [QQZ63894.1]
GH67 (1): JI735_32600 [QQZ61083.1]
GH68 (1): JI735_08010 [QQZ62514.1]
GH73 (1): JI735_33785 [QQZ64624.1]
GH74+CBM3 (1): JI735_22585 [QQZ59424.1]
GH76 (2): JI735_24615 [QQZ59758.1]; JI735_24610 [QQZ64307.1]
GH76+CBM35 (1): JI735_24625 [QQZ59760.1]
GH78 (2): JI735_33320 [QQZ61197.1]; JI735_15305 [QQZ63679.1]
GH85 (1): JI735_25285 [QQZ59873.1]
GH88 (3): JI735_00390 [QQZ61312.1]; JI735_00350 [QQZ61305.1]; JI735_16465 [QQZ64196.1]
GH92 (2): JI735_00385 (fragment) [QQZ61311.1]; JI735_00380 (fragment) [QQZ61310.1]
GH93+CBM13+CBM13 (1): JI735_24845 [QQZ59797.1]
GH94 (4): JI735_23255 [QQZ59534.1]; JI735_26910 [QQZ60132.1]; JI735_04555 [QQZ61967.1]; JI735_32165 (fragment) [QQZ64423.1]
GH95 (2): JI735_04470 [QQZ61954.1]; JI735_18030 [QQZ58677.1]
GH104 (1): JI735_35015 [QQZ64707.1]
GH105 (3): JI735_23785 [QQZ59618.1]; JI735_03565 [QQZ61827.1]; JI735_20340 [QQZ59061.1]
GH106 (1): JI735_17885 [QQZ58653.1]
GH113 (1): JI735_18255 [QQZ58709.1]
GH115 (1): JI735_17420 [QQZ58580.1]
GH125 (2): JI735_24590 [QQZ59755.1]; JI735_13190 [QQZ63345.1]
GH126 (1): JI735_07305 [QQZ62400.1]
GH130 (7): JI735_24240 [QQZ59697.1]; JI735_09660 [QQZ62769.1]; JI735_17925 [QQZ58660.1]; JI735_17880 [QQZ58652.1]; JI735_18310 [QQZ58718.1]; JI735_18245 [QQZ58707.1]; JI735_18280 [QQZ64218.1]
GH133 (1): JI735_12055 [QQZ63153.1]
GH146 (1): JI735_24875 [QQZ59802.1]
GH151 (1): JI735_17305 [QQZ58564.1]
GH154 (1): JI735_16455 [QQZ63873.1]
GH161 (1): JI735_11315 [QQZ63027.1]
GH170 (1): JI735_32470 [QQZ61060.1]
GH172 (2): JI735_10065 [QQZ64101.1]; JI735_32190 [QQZ61019.1]
GT1 (1): JI735_24705 [QQZ59774.1]
GT2 (34): JI735_05690 [QQZ62137.1]; JI735_05685 [QQZ62136.1]; JI735_12265 [QQZ63188.1]; JI735_27675 [QQZ60261.1]; JI735_02310 [QQZ61619.1]; JI735_06075 [QQZ62201.1]; JI735_02315 (fragment) [QQZ61620.1]; JI735_03480 (fragment) [QQZ61812.1]; JI735_10475 [QQZ62905.1]; JI735_11895 [QQZ63124.1]; JI735_19885 [QQZ58987.1]; JI735_02840 [QQZ61707.1]; JI735_10155 [QQZ62850.1]; JI735_07290 [QQZ62398.1]; JI735_02320 (fragment) [QQZ61621.1]; JI735_06055 [QQZ62197.1]; JI735_03490 [QQZ61814.1]; JI735_09910 [QQZ62810.1]; JI735_18960 [QQZ58819.1]; JI735_02970 (fragment) [QQZ61729.1]; JI735_06085 [QQZ62203.1]; JI735_02850 [QQZ61709.1]; JI735_06080 [QQZ62202.1]; JI735_10170 [QQZ62853.1]; JI735_10175 [QQZ62854.1]; JI735_08025 [QQZ62517.1]; JI735_02980 [QQZ61730.1]; JI735_21140 [QQZ59186.1]; JI735_02295 [QQZ61616.1]; JI735_14090 [QQZ64160.1]; JI735_15990 [QQZ63796.1]; JI735_15865 [QQZ63774.1]; JI735_02975 [QQZ63989.1]; JI735_15115 [QQZ63651.1]
GT2+GT4 (1): JI735_09980 [QQZ62823.1]
GT4 (22): JI735_01925 (fragment) [QQZ61548.1]; JI735_05750 (fragment) [QQZ62146.1]; JI735_21840 [QQZ59304.1]; JI735_10695 [QQZ62939.1]; JI735_01935 (fragment) [QQZ61550.1]; JI735_02830 [QQZ61705.1]; JI735_22270 [QQZ59369.1]; JI735_01885 [QQZ61541.1]; JI735_05745 [QQZ62145.1]; JI735_17220 [QQZ58549.1]; JI735_29985 (BshA) [QQZ60656.1]; JI735_01890 [QQZ61542.1]; JI735_06090 [QQZ62204.1]; JI735_23920 [QQZ59640.1]; JI735_02835 [QQZ61706.1]; JI735_05800 [QQZ62154.1]; JI735_02880 [QQZ61714.1]; JI735_14125 [QQZ63488.1]; JI735_15875 (fragment) [QQZ63776.1]; JI735_14120 [QQZ63487.1]; JI735_20280 [QQZ64242.1]; JI735_14130 [QQZ63489.1]
GT4+GT2 (1): JI735_09915 [QQZ62811.1]
GT5 (1): JI735_26015 (GlgA) [QQZ59988.1]
GT8 (1): JI735_08030 [QQZ62518.1]
GT11 (1): JI735_02305 [QQZ61618.1]
GT14 (1): JI735_22675 [QQZ59440.1]
GT26 (3): JI735_06270 [QQZ62236.1]; JI735_14100 [QQZ63485.1]; JI735_13700 (fragment) [QQZ63419.1]
GT28 (2): JI735_15980 [QQZ63794.1]; JI735_14295 [QQZ63515.1]
GT35 (1): JI735_11930 [QQZ63130.1]
GT39 (1): JI735_12260 (fragment) [QQZ63187.1]
GT51 (3): JI735_09190 [QQZ62707.1]; JI735_27315 [QQZ60196.1]; JI735_26340 [QQZ60042.1]
GT108 (1): JI735_24235 [QQZ64301.1]
GT119 (3): JI735_00690 (SpovE) [QQZ61354.1]; JI735_27270 (FtsW) [QQZ64352.1]; JI735_06435 [QQZ62262.1]
GT121 (1): JI735_14095 [QQZ63484.1]
GT136 (1): JI735_05730 [QQZ62143.1]
PL8 (2): JI735_00345 [QQZ61304.1]; JI735_00335 [QQZ61302.1]
PL8+CBM32+CBM32 (1): JI735_09665 [QQZ62770.1]
PL9 (1): JI735_01910 [QQZ61545.1]
PL12 (1): JI735_29370 [QQZ60548.1]
PL33 (1): JI735_16460 [QQZ63874.1]
CE2 (2): JI735_16800 [QQZ63923.1]; JI735_33170 [QQZ64444.1]
CE4 (7): JI735_25970 [QQZ59981.1]; JI735_12205 [QQZ63177.1]; JI735_18305 [QQZ58717.1]; JI735_27865 [QQZ60293.1]; JI735_29000 [QQZ60488.1]; JI735_05210 (PdaB) [QQZ62057.1]; JI735_14255 [QQZ64163.1]
CE7 (2): JI735_22285 [QQZ59372.1]; JI735_18285 [QQZ58714.1]
CE8 (1): JI735_20330 [QQZ59060.1]
CE9 (1): JI735_02820 (NagA) [QQZ61703.1]
CE12 (1): JI735_31760 [QQZ60953.1]
CE14 (1): JI735_29990 (Bshb1) [QQZ60657.1]
CBM3 (1): JI735_29240 [QQZ60529.1]
CBM4+CBM4+CBM4+CBM4 (1): JI735_03540 (fragment) [QQZ61823.1]
CBM6+GH28 (1): JI735_01690 [QQZ61515.1]
CBM9 (1): JI735_18610 [QQZ58765.1]
CBM12+GH23 (1): JI735_12670 [QQZ63255.1]
CBM13+CBM13 (2): JI735_19380 [QQZ58895.1]; JI735_02155 [QQZ61589.1]
CBM16 (1): JI735_12570 [QQZ63238.1]
CBM20 (1): JI735_17210 [QQZ58547.1]
CBM21 (2): JI735_11710 [QQZ63091.1]; JI735_11705 [QQZ63090.1]
CBM21+CBM21 (2): JI735_28815 [QQZ60457.1]; JI735_04420 [QQZ61948.1]
CBM32 (3): JI735_19330 (fragment) [QQZ58885.1]; JI735_19325 (fragment) [QQZ64230.1]; JI735_14155 [QQZ64161.1]
CBM32+CBM32 (1): JI735_19335 [QQZ58886.1]
CBM32+CBM35+CBM35+GH87 (1): JI735_22555 [QQZ59418.1]
CBM34+GH13 (1): JI735_19035 [QQZ58832.1]
CBM35 (1): JI735_10250 [QQZ62868.1]
CBM50 (5): JI735_05065 [QQZ62049.1]; JI735_26265 [QQZ60028.1]; JI735_25975 [QQZ59982.1]; JI735_01920 [QQZ61547.1]; JI735_08480 [QQZ62596.1]
CBM50+CBM50 (2): JI735_01750 [QQZ61517.1]; JI735_21505 [QQZ59251.1]
CBM50+CBM50+GH18 (1): JI735_09860 [QQZ62801.1]
CBM54+GH16+CBM4 (1): JI735_03545 (fragment) [QQZ61824.1]
CBM54+GH26+CBM27+CBM23 (1): JI735_14265 [QQZ63511.1]
CBM56+GH64 (1): JI735_24155 [QQZ59682.1]
CBM66+CBM66+GH32+CBM66+CBM13 (1): JI735_17345 [QQZ58570.1]
CBMnc (1): JI735_12250 [QQZ63186.1]